Organism: Fragaria vesca
Source: MapMan bin assignment (PLAZA 5.0)

Genes assigned to this bin (1):
- FvH4_6g24580

MapMan bin: Protein biosynthesis > translation initiation > Pre-Initiation Complex (PIC) module > eIF3 mRNA-to-PIC binding complex > component eIF3e
Identifier: 17.4.1.3.5
Parent bin: Protein biosynthesis > translation initiation > Pre-Initiation Complex (PIC) module > eIF3 mRNA-to-PIC binding complex
